Phosphatidylethanolamine biosynthesis in Sphingomonas carotinifaciens

Class: Phospholipid metabolism. Proteins placed by automatic annotation (unreviewed entries).

Sub-pathway: phosphatidylethanolamine from CDP-diacylglycerol
Step 2 of 2: phosphatidylserine decarboxylase (EC 4.1.1.65). Genes: psd (SAMN05216557_102402, A0A1G7IVZ2)
  a 1,2-diacyl-sn-glycero-3-phospho-L-serine + H(+) = a 1,2-diacyl-sn-glycero-3-phosphoethanolamine + CO2 [RHEA:20828]
